Carbohydrate-active enzymes of one genome, by CAZy family (locus or protein name [GenBank protein]).
Glycoside Hydrolases (GH) in 32 proteins; GlycosylTransferases (GT) in 37 proteins; Polysaccharide Lyases (PL) in 1 proteins; Carbohydrate Esterases (CE) in 6 proteins; Carbohydrate-Binding Modules (CBM) in 9 proteins

GH3 (1): VZ52_14015 [ANA34428.1]
GH13 (2): VZ52_18045 [ANA35347.1]; VZ52_18070 [ANA35352.1]
GH15 (1): VZ52_00715 [ANA32034.1]
GH23 (4): VZ52_13515 [ANA34332.1]; VZ52_12440 [ANA34146.1]; VZ52_08955 [ANA33520.1]; VZ52_05805 [ANA32965.1]
GH23+CBM50 (1): VZ52_01895 [ANA32244.1]
GH24 (1): VZ52_07695 [ANA33298.1]
GH31 (1): VZ52_14095 [ANA34991.1]
GH33 (1): VZ52_22665 [ANA36148.1]
GH73 (1): VZ52_22370 [ANA36099.1]
GH74 (1): VZ52_16445 [ANA35071.1]
GH77 (1): VZ52_18050 [ANA35348.1]
GH102 (1): VZ52_06135 [ANA33020.1]
GH103 (1): VZ52_13100 [ANA34260.1]
GH135 (1): VZ52_17900 [ANA36186.1]
GH166+CE21 (2): VZ52_03615 [ANA32560.1]; VZ52_07465 [ANA33257.1]
GH186 (3): VZ52_07085 [ANA33190.1]; VZ52_18220 [ANA35381.1]; VZ52_06290 (MdoG) [ANA33048.1]
GHnc (3): VZ52_19695 [ANA35634.1]; VZ52_22640 [ANA36144.1]; VZ52_00435 [ANA31985.1]
GHnc+GH13 (1): VZ52_18075 [ANA36195.1]
GT2 (11): VZ52_12135 [ANA34963.1]; VZ52_10985 [ANA33889.1]; VZ52_16385 [ANA35061.1]; VZ52_15400 [ANA34665.1]; VZ52_12115 [ANA34091.1]; VZ52_16685 [ANA35115.1]; VZ52_22285 [ANA36084.1]; VZ52_16665 [ANA35112.1]; VZ52_03245 [ANA32489.1]; VZ52_06295 [ANA33049.1]; VZ52_03250 [ANA32490.1]
GT4 (7): VZ52_17215 [ANA36174.1]; VZ52_16675 [ANA35114.1]; VZ52_17200 [ANA35206.1]; VZ52_16640 [ANA35107.1]; VZ52_02710 [ANA32393.1]; VZ52_03260 [ANA32492.1]; VZ52_03590 [ANA32555.1]
GT5 (1): VZ52_18080 [ANA35353.1]
GT9 (4): VZ52_16655 [ANA35110.1]; VZ52_16670 [ANA35113.1]; VZ52_11690 [ANA34016.1]; VZ52_12340 [ANA34129.1]
GT19 (1): VZ52_15885 [ANA34755.1]
GT20 (1): VZ52_19855 [ANA35659.1]
GT25 (1): VZ52_03240 [ANA32488.1]
GT28 (1): VZ52_05955 [ANA32991.1]
GT30 (1): VZ52_12345 [ANA34130.1]
GT51 (2): VZ52_05615 [ANA32929.1]; VZ52_06645 [ANA33115.1]
GT83 (2): VZ52_15415 [ANA34668.1]; VZ52_19435 [ANA35589.1]
GT104 (1): VZ52_14025 [ANA34429.1]
GT119 (2): VZ52_05960 [ANA32992.1]; VZ52_09085 [ANA34916.1]
GT121 (2): VZ52_03255 [ANA32491.1]; VZ52_11655 [ANA34009.1]
PL4 (1): VZ52_17720 [ANA36184.1]
CE4 (2): VZ52_10950 [ANA33882.1]; VZ52_02830 [ANA32416.1]
CE4+GH153 (1): VZ52_16390 [ANA35062.1]
CE11 (1): VZ52_05920 [ANA32985.1]
CBM32 (1): VZ52_16465 [ANA35075.1]
CBM48+GH13 (3): VZ52_18065 [ANA35351.1]; VZ52_18055 [ANA35349.1]; VZ52_18060 [ANA35350.1]
CBM50 (4): VZ52_14865 [ANA34567.1]; VZ52_14060 [ANA34433.1]; VZ52_02955 [ANA32438.1]; VZ52_09055 [ANA33538.1]

This is Ralstonia mannitolilytica SN83A39.